L-tryptophan biosynthesis in Pseudomonas tructae

Class: Amino-acid biosynthesis. Proteins placed by automatic annotation (unreviewed entries).

Sub-pathway: L-tryptophan from chorismate
Step 1 of 5: anthranilate synthase (EC 4.1.3.27). Genes: trpE (EXN22_25095, A0A411MPU9)
  chorismate + L-glutamine = anthranilate + pyruvate + L-glutamate + H(+) [RHEA:21732]
Step 2 of 5: anthranilate phosphoribosyltransferase (EC 2.4.2.18). Genes: trpD (EXN22_25080, A0A411MPQ7)
  N-(5-phospho-beta-D-ribosyl)anthranilate + diphosphate = 5-phospho-alpha-D-ribose 1-diphosphate + anthranilate [RHEA:11768]
Step 3 of 5: phosphoribosylanthranilate isomerase (EC 5.3.1.24). Genes: trpF (EXN22_19595, A0A411MM06)
  N-(5-phospho-beta-D-ribosyl)anthranilate = 1-(2-carboxyphenylamino)-1-deoxy-D-ribulose 5-phosphate [RHEA:21540]
Step 4 of 5: indole-3-glycerol-phosphate synthase (EC 4.1.1.48). Genes: trpC (EXN22_25075, A0A411MPK3)
  1-(2-carboxyphenylamino)-1-deoxy-D-ribulose 5-phosphate + H(+) = (1S,2R)-1-C-(indol-3-yl)glycerol 3-phosphate + CO2 + H2O [RHEA:23476]
Step 5 of 5: tryptophan synthase (EC 4.2.1.20). Genes: trpA (EXN22_01725, A0A411MCB1), trpB (EXN22_01730, A0A411MCD8)
  (1S,2R)-1-C-(indol-3-yl)glycerol 3-phosphate + L-serine = D-glyceraldehyde 3-phosphate + L-tryptophan + H2O [RHEA:10532]
